L-histidine degradation into L-glutamate in Tenacibaculum skagerrakense

Class: Amino-acid degradation. Proteins placed by automatic annotation (unreviewed entries).

Sub-pathway: N-formimidoyl-L-glutamate from L-histidine
Step 1 of 3: histidine ammonia-lyase (EC 4.3.1.3). Genes: EV195_101809 (A0A4R2P1Q2)
  L-histidine = trans-urocanate + NH4(+) [RHEA:21232]
Step 2 of 3: urocanate hydratase (EC 4.2.1.49). Genes: EV195_101810 (A0A4R2P1U0)
  4-imidazolone-5-propanoate = trans-urocanate + H2O [RHEA:13101]
Step 3 of 3: imidazolonepropionase (EC 3.5.2.7). Genes: hutI (EV195_10369, A0A4R2NUQ2)
  4-imidazolone-5-propanoate + H2O = N-formimidoyl-L-glutamate [RHEA:23660]
